One subsystem of EMBL GEMs Hyunsoonleella jejuensis DSM 21035, a genome-scale metabolic model of Hyunsoonleella jejuensis DSM 21035: 3 reactions.
The model file names no subsystems; reactions are grouped by the subsystem or pathway that their identifiers have in BiGG, VMH, KEGG or MetaCyc, so a group may be only a fragment of its pathway.

1. Betaine-aldehyde dehydrogenase, EC 1.2.1.8
   Betaine aldehyde + H2O + NAD+ => Glycine betaine + 2 H+ + NADH  (cytosol)

2. Betaine-homocysteine S-methyltransferase, EC 2.1.1.5
   Glycine betaine + L-Homocysteine => L-Methionine + N,N-Dimethylglycine  (cytosol)

3. DMGDH
   FAD + H2O + N,N-Dimethylglycine <=> FADH2 + Formaldehyde + Sarcosine  (cytosol)

Subsystem: Glycine, serine and threonine metabolism